Path2Models BMID000000141315: Lipoic acid metabolism
Organism: Trichomonas vaginalis G3
2 reactions and 1 gene.
The model assigns no subsystems; reactions are grouped by the KEGG pathway of their KEGG reaction, so a group may be only a fragment of its pathway. Arrows are two-way because the pipeline did not curate directions.

reaction | equation | compartment | EC | gene rule | PMID
R07771 | AMP + a [lipoyl-carrier protein] N6-lipoyl-L-lysine <=> lipoyl-AMP(1-) + apoprotein | intracellular | 2.7.7.63 | TVAG_094820 | -
ATP:lipoate adenylyltransferase | H(+) + lipoate + ATP <=> diphosphate(3-) + lipoyl-AMP(1-) | intracellular | 2.7.7.63 | TVAG_094820 | -